Pathway: Benzoate degradation - Lacimicrobium alkaliphilum
KEGG pathway lal00362
Organism: Lacimicrobium alkaliphilum (Prokaryotes > Bacteria > other Gammaproteobacteria > Lacimicrobium)
Genes are placed on KEGG's reference pathway by orthology. The organism may not use every step.
Class: Metabolism > Xenobiotics biodegradation and metabolism

Reactions
- 2-Hydroxy-2,4-pentadienoate => 4-Hydroxy-2-oxopentanoate. 2-Hydroxy-2,4-pentadienoate + H2O <=> 4-Hydroxy-2-oxopentanoate (R02601, EC 4.2.1.80). Catalysed by 2-keto-4-pentenoate hydratase: AT746_01260.
- 4-Hydroxy-2-oxopentanoate => Acetaldehyde + Pyruvate. Acetaldehyde + Pyruvate <=> 4-Hydroxy-2-oxopentanoate (R00750, EC 4.1.3.39). Catalysed by 4-hydroxy-2-oxovalerate/4-hydroxy-2-oxohexanoate aldolase: AT746_01290.
- Acetaldehyde <=> Acetyl-CoA. Acetaldehyde + CoA + NAD+ <=> Acetyl-CoA + NADH + H+ (R00228, EC 1.2.1.10). Catalysed by acetaldehyde/propanal dehydrogenase: AT746_01295.
- 2-Hydroxymuconate semialdehyde => 2-Hydroxymuconate. 2-Hydroxymuconate semialdehyde + NAD+ + H2O <=> 2-Hydroxymuconate + NADH + H+ (R02762, EC 1.2.1.85). Catalysed by aminomuconate-semialdehyde/2-hydroxymuconate-6-semialdehyde dehydrogenase: AT746_01255.
- 2-Hydroxymuconate <=> gamma-Oxalocrotonate (R03966, EC 5.3.2.6). Catalysed by 4-oxalocrotonate tautomerase: AT746_08245.
- gamma-Oxalocrotonate => 2-Hydroxy-2,4-pentadienoate. gamma-Oxalocrotonate <=> 2-Hydroxy-2,4-pentadienoate + CO2 (R02602, EC 4.1.1.77). Catalysed by 2-oxo-3-hexenedioate decarboxylase: AT746_01265.
- 3-Oxoadipyl-CoA => Succinyl-CoA + Acetyl-CoA. Succinyl-CoA + Acetyl-CoA <=> CoA + 3-Oxoadipyl-CoA (R00829, EC 2.3.1.16). Catalysed by acetyl-CoA acyltransferase: fadA (AT746_18380), AT746_06295.
- 3-Hydroxypimeloyl-CoA => 3-Oxopimeloyl-CoA. 3-Hydroxypimeloyl-CoA + NAD+ <=> 3-Oxopimeloyl-CoA + NADH + H+ (R05305, EC 1.1.1.35). Catalysed by 3-hydroxyacyl-CoA dehydrogenase / enoyl-CoA hydratase / 3-hydroxybutyryl-CoA epimerase: fadJ (AT746_06300); 3-hydroxyacyl-CoA dehydrogenase / enoyl-CoA hydratase / 3-hydroxybutyryl-CoA epimerase / enoyl-CoA isomerase: fadB (AT746_18385).
- 3-Oxopimeloyl-CoA => Glutaryl-CoA. 3-Oxopimeloyl-CoA + CoA <=> Glutaryl-CoA + Acetyl-CoA (R05586, EC 2.3.1.16). Catalysed by acetyl-CoA acyltransferase: fadA, AT746_06295.
- Crotonoyl-CoA => (S)-3-Hydroxybutanoyl-CoA. (S)-3-Hydroxybutanoyl-CoA <=> Crotonoyl-CoA + H2O (R03026, EC 4.2.1.17). Catalysed by 3-hydroxyacyl-CoA dehydrogenase / enoyl-CoA hydratase / 3-hydroxybutyryl-CoA epimerase: fadJ; 3-hydroxyacyl-CoA dehydrogenase / enoyl-CoA hydratase / 3-hydroxybutyryl-CoA epimerase / enoyl-CoA isomerase: fadB.
- Acetoacetyl-CoA => Acetyl-CoA. 2 Acetyl-CoA <=> CoA + Acetoacetyl-CoA (R00238, EC 2.3.1.16, 2.3.1.9). Catalysed by acetyl-CoA C-acetyltransferase: AT746_17445, AT746_17450, AT746_08770; acetyl-CoA acyltransferase: fadA, AT746_06295.
- Glutaconyl-1-CoA => Crotonoyl-CoA. Glutaconyl-1-CoA <=> Crotonoyl-CoA + CO2 (R03028, EC 1.3.8.6, 7.2.4.5). Catalysed by carboxybiotin decarboxylase: AT746_13580.
